Alanine, aspartate and glutamate metabolism in Psychromicrobium lacuslunae
Subsystem of KBase model GCF_000950575.1, a genome-scale metabolic model of Psychromicrobium lacuslunae. It holds 12 reactions and 20 genes.
The model file names no subsystems; reactions are grouped by the subsystem or pathway that their identifiers have in BiGG, VMH, KEGG or MetaCyc, so a group may be only a fragment of its pathway.

1. L-Aspartic acid:oxygen oxidoreductase (deaminating) (rxn00262_c0), EC 1.4.3.16, 1.4.3.2
   H2O + O2 + L-Aspartate -> NH3 + H2O2 + Oxaloacetate  (cytosol)
   Genes: UM93_RS06715
   KEGG R00357

2. L-Aspartate:2-oxoglutarate aminotransferase (rxn00260_c0), EC 2.6.1.1
   2-Oxoglutarate + L-Aspartate <-> L-Glutamate + Oxaloacetate  (cytosol)
   Genes: UM93_RS01530 and UM93_RS09980 and UM93_RS06365
   KEGG R00355

3. L-glutamine:D-fructose-6-phosphate isomerase (deaminating) (rxn00555_c0), EC 2.6.1.16
   L-Glutamine + D-fructose-6-phosphate <-> L-Glutamate + D-Glucosamine phosphate  (cytosol)
   Genes: UM93_RS09435
   KEGG R00768

4. (S)-1-pyrroline-5-carboxylate:NAD+ oxidoreductase (rxn00503_c0), EC 1.5.1.12
   2 H2O + NAD + 1-Pyrroline-5-carboxylate <-> NADH + L-Glutamate + H+  (cytosol)
   Genes: UM93_RS04815
   KEGG R00707

5. L-Glutamate:NAD+ oxidoreductase (deaminating) (rxn00182_c0), EC 1.4.1.2, 1.4.1.3, 1.4.1.4
   H2O + NAD + L-Glutamate <-> NADH + NH3 + 2-Oxoglutarate + H+  (cytosol)
   Genes: UM93_RS07710
   KEGG R00243

6. 4-Aminobutanoate:2-oxoglutarate aminotransferase (rxn01204_c0), EC 2.6.1.19
   2-Oxoglutarate + GABA <-> L-Glutamate + 4-Oxobutanoate  (cytosol)
   Genes: UM93_RS10630
   KEGG R01648

7. L-Glutamate:ammonia ligase (ADP-forming) (rxn00187_c0), EC 6.3.1.2
   ATP + NH3 + L-Glutamate -> ADP + Phosphate + L-Glutamine + H+  (cytosol)
   Genes: UM93_RS02970 and UM93_RS03020
   KEGG R00253

8. L-aspartate:L-glutamine amido-ligase (AMP-forming) (rxn00416_c0), EC 6.3.5.4
   H2O + ATP + L-Aspartate + L-Glutamine -> PPi + AMP + L-Glutamate + 2 H+ + L-Asparagine  (cytosol)
   Genes: UM93_RS01010 and UM93_RS04515
   KEGG R00578

9. L-Glutamate:NADP+ oxidoreductase (transaminating) (rxn00085_c0), EC 1.4.1.13
   NADP + 2 L-Glutamate <-> NADPH + 2-Oxoglutarate + L-Glutamine + H+  (cytosol)
   Genes: UM93_RS03595 and UM93_RS03590
   KEGG R00114

10. L-Alanine:NAD+ oxidoreductase (deaminating) (rxn00278_c0), EC 1.4.1.1
   H2O + NAD + L-Alanine <-> NADH + NH3 + Pyruvate + H+  (cytosol)
   Genes: UM93_RS12230 and UM93_RS16450
   KEGG R00396

11. L-Citrulline:L-aspartate ligase (AMP-forming) (rxn01434_c0), EC 6.3.4.5
   ATP + L-Aspartate + Citrulline <-> PPi + AMP + 2 H+ + L-Argininosuccinate  (cytosol)
   Genes: UM93_RS02080
   KEGG R01954

12. 2-(Nomega-L-arginino)succinate arginine-lyase (fumarate-forming) (rxn00802_c0), EC 4.3.2.1
   L-Argininosuccinate <-> L-Arginine + Fumarate  (cytosol)
   Genes: UM93_RS15340 and UM93_RS02085 and UM93_RS15375
   KEGG R01086

Genes: UM93_RS06715, UM93_RS01010, UM93_RS04515, UM93_RS15340, UM93_RS02085, UM93_RS15375, UM93_RS09435, UM93_RS04815, UM93_RS07710, UM93_RS10630, UM93_RS02970, UM93_RS03020, UM93_RS12230, UM93_RS16450, UM93_RS01530, UM93_RS09980, UM93_RS06365, UM93_RS02080, UM93_RS03595, UM93_RS03590